# Protein biosynthesis > ribosome biogenesis > small ribosomal subunit (SSU) > SSU proteome > component RPS15a

Organism: Pisum sativum
Source: MapMan bin assignment (PLAZA 5.0)

Genes assigned to this bin (4):
Psat4g030720, Psat6g209360, Psat7g018880, Psat7g048240

Identifier: 17.1.3.1.17
Parent bin: Protein biosynthesis > ribosome biogenesis > small ribosomal subunit (SSU) > SSU proteome
